One subsystem of Gut microbiome atlas model msp_1987, a genome-scale metabolic model of unclassified Muribaculaceae (metagenomic species pangenome msp_1987): 46 reactions.
The model file names no subsystems; reactions are grouped by the subsystem or pathway that their identifiers have in BiGG, VMH, KEGG or MetaCyc, so a group may be only a fragment of its pathway.

1. Acetyl-CoA:carbon-dioxide ligase (ADP-forming), EC 6.4.1.2
   ATP + Acetyl-CoA + H2CO3 <-> ADP + Phosphate + H+ + Malonyl-CoA  (cytosol)

2. malonyl-ACP:[acyl-carrier-protein] transferase, EC 2.3.1.0, 2.3.1.39, 2.3.1.85, 2.3.1.86
   Malonyl-CoA + ACP <-> CoA + Malonyl-acyl-carrierprotein-  (cytosol)

3. Octanoyl-[acyl-carrier protein]:malonyl-[acyl-carrier-protein], EC 2.3.1.41, 2.3.1.85, 2.3.1.86, 2.3.1.179, 2.3.1.180
   H+ + Octanoyl-ACP + Malonyl-acyl-carrierprotein- -> CO2 + 3-oxodecanoyl-acp + ACP  (cytosol)

4. (3R)-3-Hydroxydecanoyl-[acyl-carrier-protein]:NADP+ oxidoreductase, EC 1.1.1.100, 2.3.1.85, 2.3.1.86
   NADPH + H+ + 3-oxodecanoyl-acp -> NADP + (R)-3-Hydroxydecanoyl-[acyl-carrier protein]  (cytosol)

5. (3R)-3-Hydroxybutanoyl-[acyl-carrier-protein] hydro-lyase, EC 2.3.1.85, 2.3.1.86, 4.2.1.58, 4.2.1.60, 4.2.1.61
   (R)-3-Hydroxydecanoyl-[acyl-carrier protein] <-> H2O + (2E)-Decenoyl-[acp]  (cytosol)

6. Decanoyl-[acyl-carrier protein]:malonyl-CoA, EC 1.3.1.9, 2.3.1.86
   NADH + H+ + (2E)-Decenoyl-[acp] -> NAD + Decanoyl-ACP  (cytosol)

7. Decanoyl-[acyl-carrier protein]:malonyl-[acyl-carrier-protein], EC 2.3.1.41, 2.3.1.85, 2.3.1.86, 2.3.1.179, 2.3.1.180
   H+ + Decanoyl-ACP + Malonyl-acyl-carrierprotein- -> CO2 + 3-oxododecanoyl-acp + ACP  (cytosol)

8. (3R)-3-Hydroxydodecanoyl-[acyl-carrier-protein]:NADP+ oxidoreductase, EC 1.1.1.100, 2.3.1.85, 2.3.1.86
   NADPH + H+ + 3-oxododecanoyl-acp -> NADP + D-3-Hydroxydodecanoyl-[acp]  (cytosol)

9. (3R)-3-Hydroxybutanoyl-[acyl-carrier-protein] hydro-lyase, EC 2.3.1.85, 2.3.1.86, 4.2.1.58, 4.2.1.60, 4.2.1.61
   D-3-Hydroxydodecanoyl-[acp] <-> H2O + (2E)-Dodecenoyl-[acp]  (cytosol)

10. Dodecanoyl-[acyl-carrier protein]:malonyl-CoA, EC 1.3.1.9, 2.3.1.86
   NADH + H+ + (2E)-Dodecenoyl-[acp] -> NAD + Dodecanoyl-ACP  (cytosol)

11. dodecanoyl-[acyl-carrier-protein]:malonyl-[acyl-carrier-protein], EC 2.3.1.41, 2.3.1.85, 2.3.1.86, 2.3.1.179, 2.3.1.180
   H+ + Dodecanoyl-ACP + Malonyl-acyl-carrierprotein- -> CO2 + 3-oxotetradecanoyl-acp + ACP  (cytosol)

12. (3R)-3-Hydroxytetradecanoyl-[acyl-carrier-protein]:NADP+, EC 1.1.1.100, 2.3.1.85, 2.3.1.86
   NADPH + H+ + 3-oxotetradecanoyl-acp -> NADP + HMA  (cytosol)

13. (3R)-3-Hydroxypalmitoyl-[acyl-carrier-protein] hydro-lyase, EC 2.3.1.85, 2.3.1.86, 4.2.1.61
   HMA <-> H2O + (2E)-Tetradecenoyl-[acp]  (cytosol)

14. Tetradecanoyl-[acyl-carrier protein]:malonyl-CoA, EC 1.3.1.9, 2.3.1.86
   NADH + H+ + (2E)-Tetradecenoyl-[acp] -> NAD + Myristoyl-ACP  (cytosol)

15. Tetradecanoyl-[acyl-carrier protein]:malonyl-[acyl-carrier-protein], EC 2.3.1.41, 2.3.1.85, 2.3.1.86, 2.3.1.179, 2.3.1.180
   H+ + Myristoyl-ACP + Malonyl-acyl-carrierprotein- -> CO2 + 3-oxohexadecanoyl-acp + ACP  (cytosol)

16. (3R)-3-Hydroxypalmitoyl-[acyl-carrier-protein]:NADP+ oxidoreductase, EC 1.1.1.100, 2.3.1.85, 2.3.1.86
   NADPH + H+ + 3-oxohexadecanoyl-acp -> NADP + R-3-hydroxypalmitoyl-acyl-carrierprotein-  (cytosol)

17. (3R)-3-Hydroxypalmitoyl-[acyl-carrier-protein] hydro-lyase, EC 2.3.1.85, 2.3.1.86, 4.2.1.61
   R-3-hydroxypalmitoyl-acyl-carrierprotein- <-> H2O + (2E)-Hexadecenoyl-[acp]  (cytosol)

18. Hexadecanoyl-[acyl-carrier protein]:malonyl-CoA, EC 1.3.1.9, 2.3.1.86
   NADH + H+ + (2E)-Hexadecenoyl-[acp] -> NAD + hexadecanoyl-acp  (cytosol)

19. Oleoyl-[acyl-carrier-protein] hydrolase, EC 2.3.1.85, 3.1.2.14
   H2O + hexadecanoyl-acp -> H+ + Palmitate + ACP  (cytosol)

20. Palmitate:CoA ligase (AMP-forming), EC 6.2.1.3
   ATP + CoA + H+ + Palmitate -> PPi + AMP + Palmitoyl-CoA  (cytosol)

21. Hexadecanoyl-[acyl-carrier protein:malonyl-CoA, EC 1.3.1.10, 2.3.1.85
   NADPH + H+ + (2E)-Hexadecenoyl-[acp] -> NADP + hexadecanoyl-acp  (cytosol)

22. fatty-acyl-ACP hydrolase, EC 3.1.2.14
   H2O + Myristoyl-ACP -> H+ + Myristic acid + ACP  (cytosol)

23. Tetradecanoyl-[acyl-carrier protein]:malonyl-CoA, EC 1.3.1.10, 2.3.1.85
   NADPH + H+ + (2E)-Tetradecenoyl-[acp] -> NADP + Myristoyl-ACP  (cytosol)

24. Dodecanoyl-[acyl-carrier-protein] hydrolase, EC 3.1.2.21, 3.1.2.14
   H2O + Dodecanoyl-ACP -> H+ + ddca + ACP  (cytosol)

25. Dodecanoyl-[acyl-carrier protein]: malonyl-CoA, EC 1.3.1.10, 2.3.1.85
   NADPH + H+ + (2E)-Dodecenoyl-[acp] -> NADP + Dodecanoyl-ACP  (cytosol)

26. fatty-acyl-ACP hydrolase, EC 3.1.2.14, 3.1.2.-
   H2O + Decanoyl-ACP -> H+ + Decanoate + ACP  (cytosol)

27. Decanoyl-[acyl-carrier protein]:malonyl-CoA, EC 1.3.1.10, 2.3.1.85
   NADPH + H+ + (2E)-Decenoyl-[acp] -> NADP + Decanoyl-ACP  (cytosol)

28. butyryl-[acyl-carrier protein]:malonyl-[acyl-carrier-protein], EC 2.3.1.41, 2.3.1.85, 2.3.1.86, 2.3.1.179, 2.3.1.180
   H+ + Butyryl-ACP + Malonyl-acyl-carrierprotein- -> CO2 + 3-Oxohexanoyl-[acp] + ACP  (cytosol)

29. (3R)-3-Hydroxyhexanoyl-[acyl-carrier-protein]:NADP+ oxidoreductase, EC 1.1.1.100, 2.3.1.85, 2.3.1.86
   NADPH + H+ + 3-Oxohexanoyl-[acp] -> NADP + D-3-Hydroxyhexanoyl-[acp]  (cytosol)

30. (3R)-3-Hydroxybutanoyl-[acyl-carrier-protein] hydro-lyase, EC 2.3.1.85, 2.3.1.86, 4.2.1.58
   D-3-Hydroxyhexanoyl-[acp] <-> H2O + (2E)-Hexenoyl-[acp]  (cytosol)

31. Hexanoyl-[acyl-carrier protein]:malonyl-CoA, EC 1.3.1.9, 2.3.1.86
   NADH + H+ + (2E)-Hexenoyl-[acp] -> NAD + Hexanoyl-ACP  (cytosol)

32. hexanoyl-[acyl-carrier protein]:malonyl-[acyl-carrier-protein], EC 2.3.1.41, 2.3.1.85, 2.3.1.86, 2.3.1.179, 2.3.1.180
   H+ + Hexanoyl-ACP + Malonyl-acyl-carrierprotein- -> CO2 + 3-oxooctanoyl-acp + ACP  (cytosol)

33. (3R)-3-Hydroxyoctanoyl-[acyl-carrier-protein]:NADP+ oxidoreductase, EC 1.1.1.100, 2.3.1.85, 2.3.1.86
   NADPH + H+ + 3-oxooctanoyl-acp -> NADP + (R)-3-Hydroxyoctanoyl-[acyl-carrier protein]  (cytosol)

34. (3R)-3-Hydroxybutanoyl-[acyl-carrier-protein] hydro-lyase, EC 2.3.1.85, 2.3.1.86, 4.2.1.58, 4.2.1.59, 4.2.1.61
   (R)-3-Hydroxyoctanoyl-[acyl-carrier protein] <-> H2O + (2E)-Octenoyl-[acp]  (cytosol)

35. Octanoyl-[acyl-carrier protein]:malonyl-CoA, EC 1.3.1.9, 2.3.1.86
   NADH + H+ + (2E)-Octenoyl-[acp] -> NAD + Octanoyl-ACP  (cytosol)

36. fatty-acyl-ACP hydrolase, EC 3.1.2.14, 3.1.2.-
   H2O + Octanoyl-ACP -> H+ + octanoate + ACP  (cytosol)

37. Octanoyl-[acyl-carrier protein]:malonyl-CoA, EC 1.3.1.10, 2.3.1.85
   NADPH + H+ + (2E)-Octenoyl-[acp] -> NADP + Octanoyl-ACP  (cytosol)

38. Hexanoyl-[acyl-carrier protein]:oxoacyl- and enoyl-reducing and, EC 1.3.1.10, 2.3.1.85
   NADPH + H+ + (2E)-Hexenoyl-[acp] -> NADP + Hexanoyl-ACP  (cytosol)

39. Acyl-[acyl-carrier-protein]:malonyl-[acyl-carrier-protein], EC 2.3.1.41, 2.3.1.85, 2.3.1.86, 2.3.1.179, 2.3.1.180
   H+ + Malonyl-acyl-carrierprotein- + Acetyl-ACP -> CO2 + Acetoacetyl-ACP + ACP  (cytosol)

40. (3R)-3-Hydroxybutanoyl-[acyl-carrier protein]:NADP+ oxidoreductase, EC 1.1.1.100, 2.3.1.85, 2.3.1.86
   NADP + (R)-3-Hydroxybutanoyl-[acyl-carrier protein] <-> NADPH + H+ + Acetoacetyl-ACP  (cytosol)

41. (3R)-3-Hydroxybutanoyl-[acyl-carrier-protein] hydro-lyase, EC 4.2.1.58
   (R)-3-Hydroxybutanoyl-[acyl-carrier protein] <-> H2O + But-2-enoyl-[acyl-carrier protein]  (cytosol)

42. Butyryl-[acyl-carrier protein]:malonyl-CoA, EC 1.3.1.9, 2.3.1.86
   NADH + H+ + But-2-enoyl-[acyl-carrier protein] -> NAD + Butyryl-ACP  (cytosol)

43. Butyryl-[acyl-carrier protein]:malonyl-CoA, EC 1.3.1.10
   NADPH + H+ + But-2-enoyl-[acyl-carrier protein] -> NADP + Butyryl-ACP  (cytosol)

44. 3oxoacyl-acp reductase (c18:0), EC 1.1.1.100
   NADPH + H+ + 3-Oxostearoyl-[acp] -> NADP + 3-Hydroxystearoyl-[acp]  (cytosol)

45. rxn07579, EC 1.3.1.-
   NADH + H+ + (2E)-Octadecenoyl-[acp] -> NAD + Stearoyl-[acyl-carrier protein]  (cytosol)

46. fatty-acyl-ACP hydrolase, EC 3.1.2.14
   H2O + Octadecanoyl-ACP -> H+ + ocdca + ACP  (cytosol)

Subsystem: Fatty acid biosynthesis